Organism: Callithrix jacchus

Ligands in cell-cell communication lists:
- C1QA: listed by ConnectomeDB2025; inferred from the human pair; PMID 32894219
- C1QB: listed by ConnectomeDB2025; inferred from the human pair; PMID 32894219
- C1QC: listed by ConnectomeDB2025; inferred from the human pair; PMID 32894219

Receptor: GPR62